Organism: Microscilla marina ATCC 23134. Proteins placed by automatic annotation (unreviewed entries).

Member: tRNA-guanosine(34) preQ1 transglycosylase (EC 2.4.2.29). Genes: tgt (M23134_06727, A1ZXQ7)
  7-aminomethyl-7-carbaguanine + guanosine(34) in tRNA = 7-aminomethyl-7-carbaguanosine(34) in tRNA + guanine [RHEA:24104]
Member: S-adenosylmethionine:tRNA ribosyltransferase-isomerase (EC 2.4.99.17). Genes: queA (M23134_04091, A1ZDV0), queA (M23134_04685, A1ZRB5)
  7-aminomethyl-7-carbaguanosine(34) in tRNA + S-adenosyl-L-methionine = epoxyqueuosine(34) in tRNA + adenine + L-methionine + 2 H(+) [RHEA:32155]
Member: epoxyqueuosine reductase (EC 1.17.99.6). Genes: queG (M23134_00488, A1ZJ68)
  epoxyqueuosine(34) in tRNA + AH2 = queuosine(34) in tRNA + A + H2O [RHEA:32159]

Pathway: tRNA-queuosine biosynthesis (trna modification) in Microscilla marina ATCC 23134.
